Glycerolipid metabolism in Acromyrmex insinuator

Class: Lipid metabolism. Proteins placed by automatic annotation (unreviewed entries).

Member: diacylglycerol kinase (ATP) (EC 2.7.1.107); ceramide kinase (EC 2.7.1.138); acylglycerol kinase (EC 2.7.1.94). Genes: Agk (G6Z75_0003065, A0A836ERP0)
  a 1,2-diacyl-sn-glycerol + ATP = a 1,2-diacyl-sn-glycero-3-phosphate + ADP + H(+) [RHEA:10272]
  1,2-di-(9Z-octadecenoyl)-sn-glycerol + ATP = 1,2-di-(9Z-octadecenoyl)-sn-glycero-3-phosphate + ADP + H(+) [RHEA:40327]
  1-(9Z-octadecenoyl)-sn-glycerol + ATP = 1-(9Z-octadecenoyl)-sn-glycero-3-phosphate + ADP + H(+) [RHEA:41079]
  a 2-acylglycerol + ATP = a 2-acyl-sn-glycerol 3-phosphate + ADP + H(+) [RHEA:39847]
  a 1-acyl-sn-glycerol + ATP = a 1-acyl-sn-glycero-3-phosphate + ADP + H(+) [RHEA:33747]
  1-(5Z,8Z,11Z,14Z-eicosatetraenoyl)-sn-glycerol + ATP = 1-(5Z,8Z,11Z,14Z-eicosatetraenoyl)-sn-glycero-3-phosphate + ADP + H(+) [RHEA:43328]
  an N-acylsphing-4-enine + ATP = an N-acylsphing-4-enine 1-phosphate + ADP + H(+) [RHEA:17929]
  1-hexadecanoyl-sn-glycerol + ATP = 1-hexadecanoyl-sn-glycero-3-phosphate + ADP + H(+) [RHEA:43308]
  N-(hexanoyl)sphing-4-enine + ATP = N-hexanoylsphing-4-enine 1-phosphate + ADP + H(+) [RHEA:43312]
  2-(5Z,8Z,11Z,14Z-eicosatetraenoyl)-glycerol + ATP = 2-(5Z,8Z,11Z,14Z-eicosatetraenoyl)-sn-glycero-3-phosphate + ADP + H(+) [RHEA:43316]
  a monoacylglycerol + ATP = a monoacyl-sn-glycero-3-phosphate + ADP + H(+) [RHEA:19293]
Other members. Genes: Dgat1_1 (G6Z75_0004547, A0A836YH13)
